One subsystem of Gut microbiome atlas model msp_0891, a genome-scale metabolic model of unclassified Ruminococcaceae (metagenomic species pangenome msp_0891): 21 reactions.
The model file names no subsystems; reactions are grouped by the subsystem or pathway that their identifiers have in BiGG, VMH, KEGG or MetaCyc, so a group may be only a fragment of its pathway.

1. Acetyl-CoA:carbon-dioxide ligase (ADP-forming), EC 6.4.1.2
   ATP + Acetyl-CoA + H2CO3 <-> ADP + Phosphate + H+ + Malonyl-CoA  (cytosol)

2. malonyl-ACP:[acyl-carrier-protein] transferase, EC 2.3.1.0, 2.3.1.39, 2.3.1.85, 2.3.1.86
   Malonyl-CoA + ACP <-> CoA + Malonyl-acyl-carrierprotein-  (cytosol)

3. Octanoyl-[acyl-carrier protein]:malonyl-[acyl-carrier-protein], EC 2.3.1.41, 2.3.1.85, 2.3.1.86, 2.3.1.179, 2.3.1.180
   H+ + Octanoyl-ACP + Malonyl-acyl-carrierprotein- -> CO2 + 3-oxodecanoyl-acp + ACP  (cytosol)

4. (3R)-3-Hydroxydecanoyl-[acyl-carrier-protein]:NADP+ oxidoreductase, EC 1.1.1.100, 2.3.1.85, 2.3.1.86
   NADPH + H+ + 3-oxodecanoyl-acp -> NADP + (R)-3-Hydroxydecanoyl-[acyl-carrier protein]  (cytosol)

5. Tetradecanoyl-[acyl-carrier protein]:malonyl-[acyl-carrier-protein], EC 2.3.1.41, 2.3.1.85, 2.3.1.86, 2.3.1.179, 2.3.1.180
   H+ + Myristoyl-ACP + Malonyl-acyl-carrierprotein- -> CO2 + 3-oxohexadecanoyl-acp + ACP  (cytosol)

6. (3R)-3-Hydroxypalmitoyl-[acyl-carrier-protein]:NADP+ oxidoreductase, EC 1.1.1.100, 2.3.1.85, 2.3.1.86
   NADPH + H+ + 3-oxohexadecanoyl-acp -> NADP + R-3-hydroxypalmitoyl-acyl-carrierprotein-  (cytosol)

7. dodecanoyl-[acyl-carrier-protein]:malonyl-[acyl-carrier-protein], EC 2.3.1.41, 2.3.1.85, 2.3.1.86, 2.3.1.179, 2.3.1.180
   H+ + Dodecanoyl-ACP + Malonyl-acyl-carrierprotein- -> CO2 + 3-oxotetradecanoyl-acp + ACP  (cytosol)

8. (3R)-3-Hydroxytetradecanoyl-[acyl-carrier-protein]:NADP+, EC 1.1.1.100, 2.3.1.85, 2.3.1.86
   NADPH + H+ + 3-oxotetradecanoyl-acp -> NADP + HMA  (cytosol)

9. butyryl-[acyl-carrier protein]:malonyl-[acyl-carrier-protein], EC 2.3.1.41, 2.3.1.85, 2.3.1.86, 2.3.1.179, 2.3.1.180
   H+ + Butyryl-ACP + Malonyl-acyl-carrierprotein- -> CO2 + 3-Oxohexanoyl-[acp] + ACP  (cytosol)

10. (3R)-3-Hydroxyhexanoyl-[acyl-carrier-protein]:NADP+ oxidoreductase, EC 1.1.1.100, 2.3.1.85, 2.3.1.86
   NADPH + H+ + 3-Oxohexanoyl-[acp] -> NADP + D-3-Hydroxyhexanoyl-[acp]  (cytosol)

11. Acyl-[acyl-carrier-protein]:malonyl-[acyl-carrier-protein], EC 2.3.1.41, 2.3.1.85, 2.3.1.86, 2.3.1.179, 2.3.1.180
   H+ + Malonyl-acyl-carrierprotein- + Acetyl-ACP -> CO2 + Acetoacetyl-ACP + ACP  (cytosol)

12. (3R)-3-Hydroxybutanoyl-[acyl-carrier protein]:NADP+ oxidoreductase, EC 1.1.1.100, 2.3.1.85, 2.3.1.86
   NADP + (R)-3-Hydroxybutanoyl-[acyl-carrier protein] <-> NADPH + H+ + Acetoacetyl-ACP  (cytosol)

13. Decanoyl-[acyl-carrier protein]:malonyl-[acyl-carrier-protein], EC 2.3.1.41, 2.3.1.85, 2.3.1.86, 2.3.1.179, 2.3.1.180
   H+ + Decanoyl-ACP + Malonyl-acyl-carrierprotein- -> CO2 + 3-oxododecanoyl-acp + ACP  (cytosol)

14. (3R)-3-Hydroxydodecanoyl-[acyl-carrier-protein]:NADP+ oxidoreductase, EC 1.1.1.100, 2.3.1.85, 2.3.1.86
   NADPH + H+ + 3-oxododecanoyl-acp -> NADP + D-3-Hydroxydodecanoyl-[acp]  (cytosol)

15. hexanoyl-[acyl-carrier protein]:malonyl-[acyl-carrier-protein], EC 2.3.1.41, 2.3.1.85, 2.3.1.86, 2.3.1.179, 2.3.1.180
   H+ + Hexanoyl-ACP + Malonyl-acyl-carrierprotein- -> CO2 + 3-oxooctanoyl-acp + ACP  (cytosol)

16. (3R)-3-Hydroxyoctanoyl-[acyl-carrier-protein]:NADP+ oxidoreductase, EC 1.1.1.100, 2.3.1.85, 2.3.1.86
   NADPH + H+ + 3-oxooctanoyl-acp -> NADP + (R)-3-Hydroxyoctanoyl-[acyl-carrier protein]  (cytosol)

17. Palmitate:CoA ligase (AMP-forming), EC 6.2.1.3
   ATP + CoA + H+ + Palmitate -> PPi + AMP + Palmitoyl-CoA  (cytosol)

18. Dodecanoyl-[acyl-carrier-protein] hydrolase, EC 3.1.2.21, 3.1.2.14
   H2O + Dodecanoyl-ACP -> H+ + ddca + ACP  (cytosol)

19. 3oxoacyl-acp reductase (c18:0), EC 1.1.1.100
   NADPH + H+ + 3-Oxostearoyl-[acp] -> NADP + 3-Hydroxystearoyl-[acp]  (cytosol)

20. fatty-acyl-ACP hydrolase, EC 3.1.2.14, 3.1.2.-
   H2O + Decanoyl-ACP -> H+ + Decanoate + ACP  (cytosol)

21. fatty-acyl-ACP hydrolase, EC 3.1.2.14, 3.1.2.-
   H2O + Octanoyl-ACP -> H+ + octanoate + ACP  (cytosol)

Subsystem: Fatty acid biosynthesis